A KEGG organism pathway
Organism: Neorhizobium galegae bv. officinalis bv. officinalis HAMBI 1141 (Prokaryotes > Bacteria > Alphaproteobacteria > Neorhizobium)
The steps and any description are KEGG's general ones. This genome's genes are matched to them by orthology.

Reactions
- Digalactosylceramide => Galactosylceramide. Digalactosylceramide + H2O <=> Galactosylceramide + D-Galactose (R04019, EC 3.2.1.22). Catalysed by alpha-galactosidase: RG1141_PA14650, RG1141_PA14700.
- Sulfatide => Galactosylceramide. Sulfatide + H2O <=> Galactosylceramide + Sulfate (R04856, EC 3.1.6.1). Catalysed by arylsulfatase: RG1141_PA12920.
- Lactosylceramide => Glucosylceramide. Lactosylceramide + H2O <=> Glucosylceramide + D-Galactose (R03355, EC 3.2.1.23). Catalysed by beta-galactosidase: bgaB (RG1141_PA03590).
- alpha-D-Galactosyl-(1->4)-beta-D-galactosyl-(1->4)-beta-D-glucosyl-(1<->1)-ceramide => Lactosylceramide. alpha-D-Galactosyl-(1->4)-beta-D-galactosyl-(1->4)-beta-D-glucosyl-(1<->1)-ceramide + H2O <=> D-Galactose + Lactosylceramide (R03618, EC 3.2.1.22). Catalysed by alpha-galactosidase: RG1141_PA14650, RG1141_PA14700.

Name of this pathway: Sphingolipid metabolism - Neorhizobium galegae bv. officinalis bv. officinalis HAMBI 1141
KEGG pathway ngl00600
Class: Metabolism > Lipid metabolism
